Pathway: Glycosylphosphatidylinositol (GPI)-anchor biosynthesis - Heterobasidion irregulare
KEGG pathway hir00563
Organism: Heterobasidion irregulare (Eukaryotes > Fungi > Basidiomycetes > Agaricomycetes)
The steps and any description are KEGG's general ones. This genome's genes are matched to them by orthology.
Only part of this genome's gene assignments is listed here.
Class: Metabolism > Glycan biosynthesis and metabolism

Cell surface proteins can be attached to the cell membrane via the glycolipid structure called glycosylphosphatidylinositol (GPI) anchor. Hundreds of GPI-anchored proteins have been identified in many eukaryotes ranging from protozoa and fungi to mammals. All protein-linked GPI anchors share a common core structure, characterized by the substructure Man (a1-4) GlcN (a1-6) myo-inositol-1P-lipid. Biosynthesis of GPI anchors proceeds in three stages: (i) preassembly of a GPI precursor in the ER membrane, (ii) attachment of the GPI to the C-terminus of a newly synthesized protein in the lumen of the ER, and (iii) lipid remodeling and/or carbohydrate side-chain modifications in the ER and the Golgi. Defects of GPI anchor biosynthesis gene result in a genetic disorder, paroxysmal nocturnal hemoglobinuria.

## Reactions
  1-Phosphatidyl-D-myo-inositol => (GlcNAc)1 (Ino-P)1. UDP-N-acetyl-D-glucosamine + 1-Phosphatidyl-D-myo-inositol <=> UDP + G00143 (R05916, EC 2.4.1.198). Catalysed by phosphatidylinositol N-acetylglucosaminyltransferase subunit A: HETIRDRAFT_416100; phosphatidylinositol N-acetylglucosaminyltransferase subunit H: HETIRDRAFT_122293; phosphatidylinositol N-acetylglucosaminyltransferase subunit C: HETIRDRAFT_406947; phosphatidylinositol N-acetylglucosaminyltransferase subunit P: HETIRDRAFT_247210; dolichol phosphate-mannose biosynthesis regulatory protein: HETIRDRAFT_122363.
  (GlcNAc)1 (Ino-P)1 => (GlcN)1 (Ino-P)1. G00143 + H2O <=> G00144 + Acetate (R05917, EC 3.5.1.89). Catalysed by N-acetylglucosaminylphosphatidylinositol deacetylase: HETIRDRAFT_126598.
  (GlcN)1 (Ino(acyl)-P)1 => (GlcN)1 (Ino(acyl)-P)1 (Man)1. Dolichyl phosphate D-mannose + G00145 <=> Dolichyl phosphate + G00146 (R05919, EC 2.4.1.-). Catalysed by GPI mannosyltransferase 1 subunit M: HETIRDRAFT_60358.
  Cerotoyl-CoA + C22967 => C22968. C22967 + Cerotoyl-CoA <=> C22968 + CoA (R13397). Catalysed by membrane-bound O-acyltransferase GUP1_2: HETIRDRAFT_127299.
